EMBL GEMs Methyloligella halotolerans VKM B 2706: Murein Biosynthesis
Organism: Methyloligella halotolerans VKM B 2706
12 reactions and 8 genes.
The model file names no subsystems; reactions are grouped by the subsystem or pathway that their identifiers have in BiGG, VMH, KEGG or MetaCyc, so a group may be only a fragment of its pathway.

- H2O + Two linked disacharide pentapeptide and tripeptide murein units (uncrosslinked, middle of chain) → D-Alanine + Two linked disacharide tetrapeptide and tripeptide murein units (uncrosslinked, middle of chain) in the periplasm. Murein D,D-carboxypeptidase (murein5p3p) (periplasm) (EC 3.4.16.4), encoded by WP_083226428.1.
- H2O + Two linked disacharide tetrapeptide and tripeptide murein units (uncrosslinked, middle of chain) → D-Alanine + Two linked disacharide tripeptide murein units (uncrosslinked, middle of chain) in the periplasm. Murein L,D-carboxypeptidase (murein4p3p) (periplasm) (EC 3.4.17.13), no gene assigned.
- 2 Undecaprenyl-diphospho-N-acetylmuramoyl-(N-acetylglucosamine)-L-ala-D-glu-meso-2,6-diaminopimeloyl-D-ala-D-ala [cytosol] → 2 H+ [cytosol] + 2 Undecaprenyl diphosphate [cytosol] + Two linked disacharide pentapeptide murein units (uncrosslinked, middle of chain) [periplasm]. Murein polymerizing transglycosylase, encoded by WP_069094104.1 or WP_069094196.1 or WP_069095934.1 or WP_083226710.1 or WP_083226772.1 or (WP_069094104.1 and WP_069094434.1) or (WP_069094434.1 and WP_069095934.1).
- Two linked disacharide pentapeptide murein units (uncrosslinked, middle of chain) → D-Alanine + Two disacharide linked murein units, pentapeptide crosslinked tetrapeptide (A2pm->D-ala) (middle of chain) in the periplasm. Murein crosslinking transpeptidase 1A:(A2pm->D-ala) (periplasm), encoded by WP_069094104.1 or WP_069094196.1 or WP_083226710.1.
- H2O + Two disacharide linked murein units, pentapeptide crosslinked tetrapeptide (A2pm->D-ala) (middle of chain) → D-Alanine + Two disacharide linked murein units, tetrapeptide corsslinked tetrapeptide (A2pm->D-ala) (middle of chain) in the periplasm. Murein D,D-carboxypeptidase (murein5px4p) (periplasm) (EC 3.4.16.4), encoded by WP_083226428.1.
- Two linked disacharide pentapeptide murein units (uncrosslinked, middle of chain) → D-Alanyl-D-alanine + Two disacharide linked murein units, pentapeptide corsslinked tripeptide (A2pm->A2pm) (middle of chain) in the periplasm. Murein crosslinking transpeptidase 1B:(A2pm->A2pm) (periplasm), encoded by WP_069094104.1 or WP_083226710.1.
- H2O + Two linked disacharide pentapeptide murein units (uncrosslinked, middle of chain) → D-Alanine + Two linked disacharide pentapeptide and tetrapeptide murein units (uncrosslinked, middle of chain) in the periplasm. Murein D,D-carboxypeptidase (murein5p5p) (periplasm) (EC 3.4.16.4), encoded by WP_083226428.1.
- H2O + Two linked disacharide pentapeptide and tetrapeptide murein units (uncrosslinked, middle of chain) → D-Alanine + Two linked disacharide tetrapeptide murein units (uncrosslinked, middle of chain) in the periplasm. Murein D,D-carboxypeptidase (murein5p4p) (periplasm) (EC 3.4.16.4), encoded by WP_083226428.1.
- H2O + Two linked disacharide tetrapeptide murein units (uncrosslinked, middle of chain) → D-Alanine + Two linked disacharide tetrapeptide and tripeptide murein units (uncrosslinked, middle of chain) in the periplasm. Murein L,D-carboxypeptidase (murein4p4p) (periplasm) (EC 3.4.17.13), no gene assigned.
- Undecaprenyl-diphospho-N-acetylmuramoyl-(N-acetylglucosamine)-L-ala-D-glu-meso-2,6-diaminopimeloyl-D-ala-D-ala [cytosol] + Two linked disacharide pentapeptide murein units (uncrosslinked, middle of chain) [periplasm] → H+ [cytosol] + Undecaprenyl diphosphate [cytosol] + Three linked disacharide pentapeptide murein units (uncrosslinked, middle of chain) [periplasm]. Murein polymerizing transglycosylase 2 (three linked units), encoded by WP_069094104.1 or WP_069095934.1 or WP_083226710.1 or WP_083226808.1 or (WP_069094104.1 and WP_069094434.1) or (WP_069094434.1 and WP_069095934.1).
- Three linked disacharide pentapeptide murein units (uncrosslinked, middle of chain) → 2 D-Alanine + Three disacharide linked murein units (pentapeptide crosslinked tetrapeptide (A2pm->D-ala) tetrapeptide corsslinked tetrapeptide (A2pm->D-ala)) (middle of chain) in the periplasm. Murein crosslinking transpeptidase 1A:(A2pm->D-ala) (periplasm), encoded by WP_069094104.1 or WP_069094196.1 or WP_083226710.1.
- H2O + Three disacharide linked murein units (pentapeptide crosslinked tetrapeptide (A2pm->D-ala) tetrapeptide corsslinked tetrapeptide (A2pm->D-ala)) (middle of chain) → D-Alanine + Three disacharide linked murein units (tetrapeptide crosslinked tetrapeptide (A2pm->D-ala) & tetrapeptide corsslinked tetrapeptide (A2pm->D-ala)) (middle of chain) in the periplasm. Murein D,D-carboxypeptidase (murein5px4px4p) (periplasm) (EC 3.4.16.4), encoded by WP_083226428.1.

Genes: WP_069094104.1, WP_069094196.1, WP_083226710.1, WP_083226428.1, WP_069095934.1, WP_083226772.1, WP_069094434.1, WP_083226808.1